Organism: Physcomitrium patens
Source: MapMan bin assignment (PLAZA 5.0)

Genes assigned to this bin (5):
LOC112280105 LOC112290029 LOC112290652 LOC112293199 LOC112296170

MapMan bin: Protein homeostasis > ubiquitin-proteasome system > ubiquitin-fold protein deconjugation > ubiquitin deconjugation > OTU deubiquitinase activities > deubiquitinase (OTU3-4)
Identifier: 19.2.3.1.2.3
Parent bin: Protein homeostasis > ubiquitin-proteasome system > ubiquitin-fold protein deconjugation > ubiquitin deconjugation > OTU deubiquitinase activities
